Organism: Oryza sativa Indica Group

Inferred computationally, by protein orthology, from the curated rice pathway; names of forms and residue numbers follow that pathway's proteins.

Steps (the source gives no order):

Step 1. D-ononitol+galactinol->D-galactosylononitol+myo-inositol
D-ononitol + galactinol → D-galactosylononitol + myo-inositol
Takes place in: cytosol
Where:
  galactinol = alpha-D-galactosyl-(1->3)-1D-myo-inositol

Step 2. D-pinitol+galactinol->galactopinitol A+myo-inositol
D-pinitol + galactinol → galactopinitol A + myo-inositol
Takes place in: cytosol
Catalyst: galactosyltransferase family, hexosyltransferase activity (EC 2.4.1)
Where:
  galactosyltransferase family = any of BGIOSGA022413, BGIOSGA006225, BGIOSGA037787, BGIOSGA029652, BGIOSGA027932

Genes (5): BGIOSGA006225, BGIOSGA022413, BGIOSGA027932, BGIOSGA029652, BGIOSGA037787

Name of the pathway: Galactosylcyclitol biosynthesis
Plant Reactome R-OSI-1119341; GO: carbohydrate derivative biosynthetic process (GO:1901137)

Parent pathway: Secondary metabolism